# Spinocerebellar ataxia - Tupaia chinensis (Chinese tree shrew)
KEGG pathway tup05017
Organism: Tupaia chinensis (Chinese tree shrew) (Eukaryotes > Animals > Mammals > Scandentia)
Genes are placed on KEGG's reference pathway by orthology. The organism may not use every step.
Class: Human Diseases > Neurodegenerative disease

[Interactions and regulation (reference wiring, genes placed by orthology)]
  L-Glutamate activates GRM1 and GRIA1/GRIA2/102479432 [GRIA3].
  GRM1 activates GNAQ.
  GNAQ activates PLCB3 group (PLCB3, PLCB4, PLCB1, PLCB2).
  PLCB3 group activates Diacylglycerol and D-myo-Inositol 1,4,5-trisphosphate.
  D-myo-Inositol 1,4,5-trisphosphate activates ITPR1/ITPR2/ITPR3.
  Diacylglycerol activates PRKCA/PRKCB/PRKCG.
  PRKCA/PRKCB/PRKCG has lost its interaction with TRPC3.
  Calcium cation activates RYR1.
  ATXN2/ATXN2L/ATXN3 activates ITPR1/ITPR2/ITPR3.
  PDYN activates GRIN1 group (GRIN1, GRIN2A, GRIN2B, GRIN2C, GRIN2D, GRIN3A, GRIN3B).
  OMA1 activates OPA1.
  PRKCA/PRKCB/PRKCG inhibits TRPC3.
  SPTBN2 inhibits GRM1.
  ATXN3 indirectly inhibits the complex of PSMA6 group (PSMA6, PSMA2, PSMA4, PSMA7, PSMA8, PSMA5, PSMA1, PSMA3, PSMB6, PSMB7, PSMB3, PSMB2, PSMB5, PSMB1, PSMB4, 102480926 [PSMA5]) + PSMC2 group (PSMC2, PSMC1, PSMC4, PSMC6, PSMC3, PSMC5, PSMD2, PSMD1, PSMD3, PSMD9, PSMD12, PSMD11, PSMD6, PSMD7, PSMD13, PSMD4, PSMD14, PSMD8, ADRM1, SEM1, 102476534 [SHFM1]).
  The complex of ERN1 + C8G activates MAP3K5.
  MAP3K5 activates MAPK8/MAPK10/MAPK9.
  ATXN1/ATXN1L inhibits KAT5.
  The complex of KAT5 + RORA has lost its interaction with ITPR1, ATP2A3 group (ATP2A3, ATP2A2, ATP2A1, 106734944 [ATP2A]), TRPC3, SLC1A6 and GRM1.
  AMBRA1 activates BECN1/BECN2 by phosphorylation.
  ATXN3 has lost its interaction with BECN1/BECN2.
  PUM1/PUM2 has lost its interaction with ATXN1/ATXN1L.
  MTOR inhibits ULK1/ULK2 by phosphorylation.
  PIK3C3 activates 1-Phosphatidyl-1D-myo-inositol 3-phosphate.
  1-Phosphatidyl-1D-myo-inositol 3-phosphate activates WIPI2/WIPI1.
  ATG2A/ATG2B binds WIPI2/WIPI1.
  TBP/TBPL2/TBPL1 has lost its interaction with XBP1 and MYOD1.
  TBP/TBPL2/TBPL1 inhibits RBPJ/RBPJL, SP1, GTF2B and NFYA.
  RELN activates VLDLR.
  VLDLR binds DAB1.
  DAB1 activates PIK3CA group (PIK3CA, PIK3CD, PIK3CB, PIK3R2, PIK3R3, PIK3R1, 106736453 [PIK3CA_B_D]).
  PIK3CA group activates AKT2/AKT3/AKT1.

[Genes]
  PIK3C3 (102473351): phosphatidylinositol 3-kinase catalytic subunit type 3 [K00914; EC 2.7.1.137]
  PIK3CA (102483329): phosphatidylinositol 4,5-bisphosphate 3-kinase catalytic subunit alpha isoform [K00922; EC 2.7.1.153]
  PIK3CD (102500530): phosphatidylinositol-4,5-bisphosphate 3-kinase catalytic subunit delta [K00922; EC 2.7.1.153]
  PIK3CB (102502163): phosphatidylinositol-4,5-bisphosphate 3-kinase catalytic subunit beta [K00922; EC 2.7.1.153]
  106736453: phosphatidylinositol 4,5-bisphosphate 3-kinase catalytic subunit alpha isoform-like [K00922; EC 2.7.1.153]
  PIK3R2 (102469401): phosphoinositide-3-kinase regulatory subunit 2 [K02649]
  PIK3R3 (102484444): phosphoinositide-3-kinase regulatory subunit 3 [K02649]
  PIK3R1 (102484500): phosphoinositide-3-kinase regulatory subunit 1 [K02649]
  PRKCA (102495954): protein kinase C alpha [K02677; EC 2.7.11.13]
  PSMA1 (102472336): proteasome subunit alpha 1 [K02725; EC 3.4.25.1]
  PSMA2 (102473895): proteasome subunit alpha 2 [K02726; EC 3.4.25.1]
  PSMA3 (102499689): proteasome subunit alpha 3 [K02727; EC 3.4.25.1]
  PSMA4 (102476264): proteasome subunit alpha 4 [K02728; EC 3.4.25.1]
  PSMA5 (102473391): proteasome subunit alpha 5 [K02729; EC 3.4.25.1]
  102480926: proteasome subunit alpha type-5-like [K02729; EC 3.4.25.1]
  PSMA6 (102495454): proteasome subunit alpha 6 [K02730; EC 3.4.25.1]
  PSMA7 (102470639): proteasome subunit alpha 7 [K02731; EC 3.4.25.1]
  PSMA8 (102492028): proteasome subunit alpha 8 [K02731; EC 3.4.25.1]
  PSMB1 (102469813): proteasome subunit beta 1 [K02732; EC 3.4.25.1]
  PSMB2 (102486428): proteasome subunit beta 2 [K02734; EC 3.4.25.1]
  PSMB3 (102471732): proteasome subunit beta 3 [K02735; EC 3.4.25.1]
  PSMB4 (102488960): proteasome subunit beta 4 [K02736; EC 3.4.25.1]
  PSMB5 (102475033): proteasome subunit beta 5 [K02737; EC 3.4.25.1]
  PSMB6 (102499183): proteasome subunit beta 6 [K02738; EC 3.4.25.1]
  PSMB7 (102492207): proteasome subunit beta 7 [K02739; EC 3.4.25.1]
  PSMD2 (102494713): 26S proteasome regulatory subunit N1 [K03028]
  PSMD4 (102493401): 26S proteasome regulatory subunit N10 [K03029]
  PSMD14 (102480922): proteasome 26S subunit, non-ATPase 14 [K03030]
  PSMD8 (102473645): 26S proteasome regulatory subunit N12 [K03031]
  PSMD1 (102482002): 26S proteasome regulatory subunit N2 [K03032]
  PSMD3 (102492736): 26S proteasome regulatory subunit N3 [K03033]
  PSMD12 (102490295): 26S proteasome regulatory subunit N5 [K03035]
  PSMD11 (102501142): 26S proteasome regulatory subunit N6 [K03036]
  PSMD6 (102494828): 26S proteasome regulatory subunit N7 [K03037]
  PSMD7 (102495638): 26S proteasome regulatory subunit N8 [K03038]
  PSMD13 (102502788): 26S proteasome regulatory subunit N9 [K03039]
  PSMC2 (102499808): 26S proteasome regulatory subunit T1 [K03061]
  PSMC1 (102487476): 26S proteasome regulatory subunit T2 [K03062]
  PSMC4 (102476929): 26S proteasome regulatory subunit T3 [K03063]
  PSMC6 (102481766): 26S proteasome regulatory subunit T4 [K03064]
  PSMC3 (102477936): 26S proteasome regulatory subunit T5 [K03065]
  PSMC5 (102474495): 26S proteasome regulatory subunit T6 [K03066]
  TBP (102470240): TATA-box binding protein [K03120]
  TBPL2 (102486811): TATA-box binding protein like 2 [K03120]
  TBPL1 (102498567): TATA-box binding protein like 1 [K03120]
  GTF2B (102485775): general transcription factor IIB [K03124]
  C8G (102473925): TNF receptor-associated factor 2 [K03173; EC 2.3.2.27]
  CACNA1A (102473903): calcium voltage-gated channel subunit alpha1 A [K04344]
  MAP3K5 (102495244): mitogen-activated protein kinase kinase kinase 5 [K04426; EC 2.7.11.25]
  MAPK8 (102472233): mitogen-activated protein kinase 8 [K04440; EC 2.7.11.24]
  MAPK10 (102475730): mitogen-activated protein kinase 10 [K04440; EC 2.7.11.24]
  MAPK9 (102497095): mitogen-activated protein kinase 9 [K04440; EC 2.7.11.24]
  AKT2 (102472172): AKT serine/threonine kinase 2 [K04456; EC 2.7.11.1]
  AKT3 (102474297): AKT serine/threonine kinase 3 [K04456; EC 2.7.11.1]
  AKT1 (102492771): AKT serine/threonine kinase 1 [K04456; EC 2.7.11.1]
  GRM1 (102479064): glutamate metabotropic receptor 1 [K04603]
  GNAQ (102468263): G protein subunit alpha q [K04634]
  SP1 (102473003): Sp1 transcription factor [K04684]
  KCNC3 (102483980): potassium voltage-gated channel subfamily C member 3 [K04889]
  KCND3 (102475208): potassium voltage-gated channel subfamily D member 3 [K04893]
  ITPR1 (102473622): inositol 1,4,5-trisphosphate receptor type 1 [K04958]
  ITPR2 (102482868): inositol 1,4,5-trisphosphate receptor type 2 [K04959]
  ITPR3 (102475587): inositol 1,4,5-trisphosphate receptor type 3 [K04960]
  RYR1 (102475336): ryanodine receptor 1 [K04961]
  TRPC3 (102477304): transient receptor potential cation channel subfamily C member 3 [K04966]
  GRIA1 (102477050): glutamate ionotropic receptor AMPA type subunit 1 [K05197]
  GRIA2 (102480104): glutamate ionotropic receptor AMPA type subunit 2 [K05198]
  102479432: glutamate receptor 3-like [K05199]
  GRIN1 (102469683): glutamate ionotropic receptor NMDA type subunit 1 [K05208]
  GRIN2A (102487925): glutamate ionotropic receptor NMDA type subunit 2A [K05209]
  GRIN2B (102487806): glutamate ionotropic receptor NMDA type subunit 2B [K05210]
  GRIN2C (102479118): glutamate ionotropic receptor NMDA type subunit 2C [K05211]
  GRIN2D (102498157): glutamate ionotropic receptor NMDA type subunit 2D [K05212]
  GRIN3A (102478830): glutamate ionotropic receptor NMDA type subunit 3A [K05213]
  GRIN3B (102499931): glutamate ionotropic receptor NMDA type subunit 3B [K05214]
  SLC1A6 (102474763): solute carrier family 1 member 6 [K05617]
  ATP2A3 (102478604): ATPase sarcoplasmic/endoplasmic reticulum Ca2+ transporting 3 [K05853; EC 7.2.2.10]
  ATP2A2 (102497660): sarcoplasmic/endoplasmic reticulum calcium ATPase 2 [K05853; EC 7.2.2.10]
  ATP2A1 (102499870): ATPase sarcoplasmic/endoplasmic reticulum Ca2+ transporting 1 [K05853; EC 7.2.2.10]
  106734944: sarcoplasmic/endoplasmic reticulum calcium ATPase 2-like [K05853; EC 7.2.2.10]
  PLCB3 (102472532): phospholipase C beta 3 [K05858; EC 3.1.4.11]
  PLCB4 (102476196): phospholipase C beta 4 [K05858; EC 3.1.4.11]
  PLCB1 (102477438): phospholipase C beta 1 [K05858; EC 3.1.4.11]
  PLCB2 (102492903): phospholipase C beta 2 [K05858; EC 3.1.4.11]
  VDAC1 (102485453): voltage dependent anion channel 1 [K05862]
  102469729: ADP\/ATP translocase 2-like [K05863]
  SLC25A5 (102470597): solute carrier family 25 member 5 [K05863]
  SLC25A6 (102475617): solute carrier family 25 member 6 [K05863]
  102480098: ADP\/ATP translocase 2-like [K05863]
  SLC25A31 (102488121): solute carrier family 25 member 31 [K05863]
  SLC25A4 (102493892): solute carrier family 25 member 4 [K05863]
  RBPJ (102471026): recombination signal binding protein for immunoglobulin kappa J region [K06053]
  RBPJL (102483265): recombination signal binding protein for immunoglobulin kappa J region like [K06053]
  RELN (102501166): reelin [K06249; EC 3.4.21.-]
  ADRM1 (102501168): 26S proteasome regulatory subunit N13 [K06691]
  PSMD9 (102486436): 26S proteasome regulatory subunit N4 [K06693]
  MTOR (102485262): mechanistic target of rapamycin [K07203; EC 2.7.11.1]
  NFYA (102471958): nuclear transcription factor Y subunit alpha [K08064]
  ULK2 (102502826): unc-51 like autophagy activating kinase 2 [K08269; EC 2.7.11.1]
  ATG13 (102500757): autophagy related 13 [K08331]
  PIK3R4 (102476949): phosphoinositide-3-kinase regulatory subunit 4 [K08333; EC 2.7.11.1]
  BECN1 (102488975): beclin 1 [K08334]
  BECN2 (102502864): beclin 2 [K08334]
  RORA (102490950): RAR related orphan receptor A [K08532]
  102468854: cytochrome c [K08738]
  102479545: cytochrome c [K08738]
  102492983: cytochrome c [K08738]
  102496191: cytochrome c [K08738]
  102503296: cytochrome c [K08738]
  102503343: cytochrome c [K08738]
  106733204: cytochrome c [K08738]
  106734104: cytochrome c [K08738]
  106734874: cytochrome c [K08738]
  106735223: cytochrome c [K08738]
  106735631: cytochrome c [K08738]
  106735729: cytochrome c [K08738]
  106735920: cytochrome c [K08738]
  ERN1 (102491971): endoplasmic reticulum to nucleus signaling 1 [K08852; EC 2.7.11.1, 3.1.26.-]
  AFG3L2 (102496949): AFG3 like matrix AAA peptidase subunit 2 [K08956; EC 3.4.24.-]
  XBP1 (102502358): X-box binding protein 1 [K09027]
  MYOD1 (102492628): myogenic differentiation 1 [K09064]
  PPIF (102479053): peptidylprolyl isomerase F [K09565; EC 5.2.1.8]
  102490036: peptidyl-prolyl cis-trans isomerase F, mitochondrial-like [K09565; EC 5.2.1.8]
  102476534: 26S proteasome complex subunit DSS1 [K10881]
  SEM1 (102484376): 26S proteasome complex subunit DSS1-like [K10881]
  KAT5 (102478867): lysine acetyltransferase 5 [K11304; EC 2.3.1.48]
  ATXN3 (102472016): ataxin 3 [K11863; EC 3.4.22.-]
  NOP56 (102494340): nucleolar protein 56 [K14564]
  VDAC2 (102476815): voltage dependent anion channel 2 [K15040]
  VDAC3 (102503299): voltage dependent anion channel 3 [K15041]
  PDYN (102483210): prodynorphin [K15840]
  OPA1 (102488916): OPA1, mitochondrial dynamin like GTPase [K17079; EC 3.6.5.5]
  RB1CC1 (102470897): RB1 inducible coiled-coil 1 [K17589]
  TWNK (102483088): twinkle mtDNA helicase [K17680; EC 5.6.2.3]
  ATG14 (102486807): autophagy related 14 [K17889]
  ATG2A (102471546): autophagy related 2A [K17906]
  ATG2B (102475854): autophagy related 2B [K17906]
  WIPI2 (102477819): WD repeat domain, phosphoinositide interacting 2 [K17908]
  WIPI1 (102491552): WD repeat domain, phosphoinositide interacting 1 [K17908]
  PUM1 (102478492): pumilio RNA-binding family [K17943]
  PUM2 (102495453): pumilio RNA-binding family [K17943]
  AMBRA1 (102491780): autophagy and beclin 1 regulator 1 [K17985]
  ATXN10 (102500825): ataxin-10 [K19323]
  BEAN1 (102502562): protein BEAN1 [K19324]
  PRKCB (102469271): protein kinase C beta [K19662; EC 2.7.11.13]
  PRKCG (102497204): protein kinase C gamma [K19663; EC 2.7.11.13]
  ATG101 (102492798): autophagy related 101 [K19730]
  VLDLR (102476889): very low density lipoprotein receptor [K20053]
  DAB1 (102497630): DAB1, reelin adaptor protein [K20054]
  CIC (102490097): capicua transcriptional repressor [K20225]
  MCU (102468332): mitochondrial calcium uniporter [K20858]
  NRBF2 (102480731): nuclear receptor binding factor 2 [K21246]
  ULK1 (102477255): unc-51 like autophagy activating kinase 1 [K21357; EC 2.7.11.1]
  OMA1 (102487291): OMA1 zinc metallopeptidase [K23010; EC 3.4.24.-]
  ATXN1 (102478854): ataxin-1 [K23616]
  ATXN1L (102496277): ataxin-1 [K23616]
  ATXN2 (102472512): ataxin-2 [K23625]
  ATXN2L (102495414): ataxin-2 [K23625]
  FGF14 (102493869): fibroblast growth factor 14 [K23920]
  SPTBN2 (102485789): spectrin beta, non-erythrocytic 2 [K23932]
